L-lysine biosynthesis via AAA pathway in Acidianus manzaensis

Class: Amino-acid biosynthesis. Proteins placed by automatic annotation (unreviewed entries).

Sub-pathway: L-alpha-aminoadipate from 2-oxoglutarate
Step 1 of 5: homocitrate synthase (EC 2.3.3.14). Genes: B6F84_11610 (A0A1W6K222)
  acetyl-CoA + 2-oxoglutarate + H2O = (2R)-homocitrate + CoA + H(+) [RHEA:12929]

Sub-pathway: L-lysine from L-alpha-aminoadipate (Thermus route)
Step 2 of 5: [amino-group carrier protein]-L-2-aminoadipate 6-kinase (EC 2.7.2.17); [amino-group carrier protein]-L-glutamate 6-kinase (EC 2.7.2.19). Genes: lysZ (B6F84_08270, A0A1W6K0J8)
  [amino-group carrier protein]-C-terminal-N-(1,4-dicarboxybutan-1-yl)-L-glutamine + ATP = [amino-group carrier protein]-C-terminal-N-(1-carboxy-5-phosphooxy-5-oxopentan-1-yl)-L-glutamine + ADP [RHEA:41944]
  [amino-group carrier protein]-C-terminal-gamma-(L-glutamyl)-L-glutamate + ATP = [amino-group carrier protein]-C-terminal-gamma-(5-phospho-L-glutamyl)-L-glutamate + ADP [RHEA:52632]
Step 3 of 5: [amino-group carrier protein]-6-phospho-L-2-aminoadipate reductase (EC 1.2.1.103); [amino-group carrier protein]-5-phospho-L-glutamate reductase (EC 1.2.1.106). Genes: lysY (B6F84_08265, A0A1W6K0P6)
  [amino-group carrier protein]-C-terminal-N-(1-carboxy-5-oxopentan-1-yl)-L-glutamine + phosphate + NADP(+) = [amino-group carrier protein]-C-terminal-N-(1-carboxy-5-phosphooxy-5-oxopentan-1-yl)-L-glutamine + NADPH + H(+) [RHEA:41948]
  [amino-group carrier protein]-C-terminal-gamma-(L-glutamyl-5-semialdehyde)-L-glutamate + phosphate + NADP(+) = [amino-group carrier protein]-C-terminal-gamma-(5-phospho-L-glutamyl)-L-glutamate + NADPH + H(+) [RHEA:52668]
Step 4 of 5: [amino group carrier protein]-gamma-(L-lysyl)-L-glutamate aminotransferase (EC 2.6.1.118); [amino-group carrier protein]-gamma-(L-ornithyl)-L-glutamate aminotransferase (EC 2.6.1.124). Genes: lysJ (B6F84_08290, A0A1W6K0H7)
  [amino-group carrier protein]-C-terminal-gamma-(L-lysyl)-L-glutamate + 2-oxoglutarate = [amino-group carrier protein]-C-terminal-N-(1-carboxy-5-oxopentan-1-yl)-L-glutamine + L-glutamate [RHEA:41952]
  [amino-group carrier protein]-C-terminal-gamma-(L-ornithyl)-L-glutamate + 2-oxoglutarate = [amino-group carrier protein]-C-terminal-gamma-(L-glutamyl-5-semialdehyde)-L-glutamate + L-glutamate [RHEA:52672]
Step 5 of 5: [amino group carrier protein]-lysine hydrolase (EC 3.5.1.130); [amino group carrier protein]-ornithine hydrolase (EC 3.5.1.132). Genes: lysK (B6F84_08295, A0A1W6K0N1)
  [amino-group carrier protein]-C-terminal-gamma-(L-lysyl)-L-glutamate + H2O = [amino-group carrier protein]-C-terminal-L-glutamate + L-lysine [RHEA:48684]
  [amino-group carrier protein]-C-terminal-gamma-(L-ornithyl)-L-glutamate + H2O = [amino-group carrier protein]-C-terminal-L-glutamate + L-ornithine [RHEA:52676]
